# Polyketide sugar unit biosynthesis - Edaphobacter sp. 12200R-103
KEGG pathway eda00523
Organism: Edaphobacter sp. 12200R-103 (Prokaryotes > Bacteria > Acidobacteriota > Edaphobacter)
The steps and any description are KEGG's general ones. This genome's genes are matched to them by orthology.
Class: Metabolism > Metabolism of terpenoids and polyketides

## dTDP-L-Rha biosynthesis, Glc-1P => dTDP-L-Rha (module M00793, complete in this genome)
1) D-Glucose 1-phosphate => dTDP-glucose. dTTP + D-Glucose 1-phosphate <=> Diphosphate + dTDP-glucose (R02328, EC 2.7.7.24). Catalysed by glucose-1-phosphate thymidylyltransferase: rfbA (GWR55_15480).
2) dTDP-glucose => dTDP-4-oxo-6-deoxy-D-glucose. dTDP-glucose <=> dTDP-4-oxo-6-deoxy-D-glucose + H2O (R06513, EC 4.2.1.46). Catalysed by dTDP-glucose 4,6-dehydratase: GWR55_05325, rfbB (GWR55_15475).
3) dTDP-4-oxo-6-deoxy-D-glucose <=> dTDP-4-dehydro-beta-L-rhamnose (R06514, EC 5.1.3.13). Catalysed by dTDP-4-dehydrorhamnose 3,5-epimerase: rfbC (GWR55_15500).
4) dTDP-4-dehydro-beta-L-rhamnose => dTDP-L-rhamnose. dTDP-L-rhamnose + NADP+ <=> dTDP-4-dehydro-beta-L-rhamnose + NADPH + H+ (R02777, EC 1.1.1.133). Catalysed by dTDP-4-dehydrorhamnose reductase: rfbD (GWR55_15485).

## dTDP-L-olivose biosynthesis (module M00801, partly present)
1) dTDP-4-oxo-6-deoxy-D-glucose => dTDP-3,4-dioxo-2,6-dideoxy-D-glucose. dTDP-4-oxo-6-deoxy-D-glucose <=> dTDP-3,4-dioxo-2,6-dideoxy-D-glucose + H2O (R05518, EC 4.2.1.159). Catalysed by dTDP-4-dehydro-6-deoxy-alpha-D-glucopyranose 2,3-dehydratase: GWR55_15460.
2) dTDP-3,4-dioxo-2,6-dideoxy-D-glucose => dTDP-4-oxo-2,6-dideoxy-D-glucose. dTDP-3,4-dioxo-2,6-dideoxy-D-glucose + NADPH + H+ <=> dTDP-4-oxo-2,6-dideoxy-D-glucose + NADP+ (R05526, EC 1.1.1.384). Catalysed by dTDP-3,4-didehydro-2,6-dideoxy-alpha-D-glucose 3-reductase: GWR55_15425.
3) dTDP-4-oxo-2,6-dideoxy-D-glucose => dTDP-4-oxo-2,6-dideoxy-L-mannose. Reaction R08597. No gene is listed for this step.
4) dTDP-4-oxo-2,6-dideoxy-L-mannose => dTDP-L-olivose. Reaction R06434. No gene is listed for this step.

## Modules complete in this genome
  dTDP-L-Rha biosynthesis, Glc-1P => dTDP-L-Rha (M00793)
